Organism: Colletotrichum sublineola. Proteins placed by automatic annotation (unreviewed entries).

Sub-pathway: 2-dehydro-3-deoxy-D-gluconate from pectin
Step 1 of 5: pectinesterase (EC 3.1.1.11). Genes: CSUB01_06388 (A0A066XBV1), CSUB01_08939 (A0A066Y1K2)
  [(1->4)-alpha-D-galacturonosyl methyl ester](n) + n H2O = [(1->4)-alpha-D-galacturonosyl](n) + n methanol + n H(+) [RHEA:22380]

Not placed at a step:
Other members. Genes: CSUB01_11423 (A0A066XI00), CSUB01_09284 (A0A066XSS7)

Pathway: pectin degradation (glycan metabolism) in Colletotrichum sublineola.
